Target: Dhx36
Organism: Mus musculus (translated from human by orthology)
Evidence: text mining, prediction, high-throughput screens or automatic expansion of pathway diagrams; not curated as such by hand
Identifier: Q8VHK9
Protein name: ATP-dependent DNA/RNA helicase DHX36

Text-mined or predicted regulation:
- Transcription factors without a cited paper, each regulates transcription of Dhx36: Ets1, Foxp1, Gata3 [PAZAR, DoRothEA confidence D]; Glyr1 [ReMap, DoRothEA confidence D]